IMP biosynthesis via de novo pathway in Jiangella aurantiaca

Class: Purine metabolism. Proteins placed by automatic annotation (unreviewed entries).

Sub-pathway: IMP from 5-formamido-1-(5-phospho-D-ribosyl)imidazole-4-carboxamide
Step 1 of 1: IMP cyclohydrolase (EC 3.5.4.10); phosphoribosylaminoimidazolecarboxamide formyltransferase (EC 2.1.2.3). Genes: purH (E1262_22975, A0A4R5A952)
  IMP + H2O = 5-formamido-1-(5-phospho-D-ribosyl)imidazole-4-carboxamide [RHEA:18445]
  (6R)-10-formyltetrahydrofolate + 5-amino-1-(5-phospho-beta-D-ribosyl)imidazole-4-carboxamide = 5-formamido-1-(5-phospho-D-ribosyl)imidazole-4-carboxamide + (6S)-5,6,7,8-tetrahydrofolate [RHEA:22192]

Sub-pathway: N(1)-(5-phospho-D-ribosyl)glycinamide from 5-phospho-alpha-D-ribose 1-diphosphate
Step 1 of 2: amidophosphoribosyltransferase (EC 2.4.2.14). Genes: purF (E1262_28165, A0A4R4ZZE4)
  5-phospho-beta-D-ribosylamine + L-glutamate + diphosphate = 5-phospho-alpha-D-ribose 1-diphosphate + L-glutamine + H2O [RHEA:14905]
Step 2 of 2: phosphoribosylamine--glycine ligase (EC 6.3.4.13). Genes: purD (E1262_24655, A0A4R5A2F3)
  5-phospho-beta-D-ribosylamine + glycine + ATP = N(1)-(5-phospho-beta-D-ribosyl)glycinamide + ADP + phosphate + H(+) [RHEA:17453]

Sub-pathway: N(2)-formyl-N(1)-(5-phospho-D-ribosyl)glycinamide from N(1)-(5-phospho-D-ribosyl)glycinamide (10-formyl THF route)
Step 1 of 1: phosphoribosylglycinamide formyltransferase 1 (EC 2.1.2.2). Genes: purN (E1262_22970, A0A4R5A329)
  N(1)-(5-phospho-beta-D-ribosyl)glycinamide + (6R)-10-formyltetrahydrofolate = N(2)-formyl-N(1)-(5-phospho-beta-D-ribosyl)glycinamide + (6S)-5,6,7,8-tetrahydrofolate + H(+) [RHEA:15053]

Sub-pathway: 5-amino-1-(5-phospho-D-ribosyl)imidazole from N(2)-formyl-N(1)-(5-phospho-D-ribosyl)glycinamide
Step 1 of 2: phosphoribosylformylglycinamidine synthase (EC 6.3.5.3). Genes: purS (E1262_29115, A0A4R4ZYM4), purL (E1262_29125, A0A4V2YR18)
  N(2)-formyl-N(1)-(5-phospho-beta-D-ribosyl)glycinamide + L-glutamine + ATP + H2O = 2-formamido-N(1)-(5-O-phospho-beta-D-ribosyl)acetamidine + L-glutamate + ADP + phosphate + H(+) [RHEA:17129]
Step 1 of 2: phosphoribosylformylglycinamidine synthase (EC 6.3.5.3); glutaminase (EC 3.5.1.2). Genes: purQ (E1262_29120, A0A4R5A0C7)
  N(2)-formyl-N(1)-(5-phospho-beta-D-ribosyl)glycinamide + L-glutamine + ATP + H2O = 2-formamido-N(1)-(5-O-phospho-beta-D-ribosyl)acetamidine + L-glutamate + ADP + phosphate + H(+) [RHEA:17129]
  L-glutamine + H2O = L-glutamate + NH4(+) [RHEA:15889]
Step 2 of 2: phosphoribosylformylglycinamidine cyclo-ligase (EC 6.3.3.1). Genes: purM (E1262_28150, A0A4R4ZYR5)
  2-formamido-N(1)-(5-O-phospho-beta-D-ribosyl)acetamidine + ATP = 5-amino-1-(5-phospho-beta-D-ribosyl)imidazole + ADP + phosphate + H(+) [RHEA:23032]

Sub-pathway: 5-amino-1-(5-phospho-D-ribosyl)imidazole-4-carboxylate from 5-amino-1-(5-phospho-D-ribosyl)imidazole (N5-CAIR route)
Step 1 of 2: 5-(carboxyamino)imidazole ribonucleotide synthase (EC 6.3.4.18). Genes: purK (E1262_00115, A0A4R5ARD2)
  5-amino-1-(5-phospho-beta-D-ribosyl)imidazole + hydrogencarbonate + ATP = 5-carboxyamino-1-(5-phospho-D-ribosyl)imidazole + ADP + phosphate + 2 H(+) [RHEA:19317]
Step 2 of 2: 5-(carboxyamino)imidazole ribonucleotide mutase (EC 5.4.99.18). Genes: purE (E1262_00120, A0A4R5AJZ0)
  5-carboxyamino-1-(5-phospho-D-ribosyl)imidazole + H(+) = 5-amino-1-(5-phospho-D-ribosyl)imidazole-4-carboxylate [RHEA:13193]

Sub-pathway: 5-amino-1-(5-phospho-D-ribosyl)imidazole-4-carboxamide from 5-amino-1-(5-phospho-D-ribosyl)imidazole-4-carboxylate
Step 1 of 2: phosphoribosylaminoimidazolesuccinocarboxamide synthase (EC 6.3.2.6). Genes: purC (E1262_13270, A0A4V2YS95), purC (E1262_13380, A0A4V6PEH3)
  5-amino-1-(5-phospho-D-ribosyl)imidazole-4-carboxylate + L-aspartate + ATP = (2S)-2-[5-amino-1-(5-phospho-beta-D-ribosyl)imidazole-4-carboxamido]succinate + ADP + phosphate + 2 H(+) [RHEA:22628]
Step 2 of 2: adenylosuccinate lyase (EC 4.3.2.2). Genes: E1262_29100 (A0A4R5A3R9)
  N(6)-(1,2-dicarboxyethyl)-AMP = fumarate + AMP [RHEA:16853]
  (2S)-2-[5-amino-1-(5-phospho-beta-D-ribosyl)imidazole-4-carboxamido]succinate = 5-amino-1-(5-phospho-beta-D-ribosyl)imidazole-4-carboxamide + fumarate [RHEA:23920]
